Organism: Escherichia coli O139:H28 str. E24377A. Proteins placed by automatic annotation (unreviewed entries).

Sub-pathway: D-xylulose 5-phosphate from L-arabinose (bacterial route)
Step 3 of 3: L-ribulose-5-phosphate 4-epimerase (EC 5.1.3.4). Genes: araD (EcE24377A_0063, A7ZHF2)
  L-ribulose 5-phosphate = D-xylulose 5-phosphate [RHEA:22368]

Pathway: L-arabinose degradation via L-ribulose (carbohydrate degradation) in Escherichia coli O139:H28 str. E24377A.
